Organism: Mus musculus (translated from human by orthology)
Evidence: text mining, prediction, high-throughput screens or automatic expansion of pathway diagrams; not curated as such by hand

Text-mined or predicted regulation:
1. E2f4 (Transcription factor E2F4) regulates transcription of [this gene product] [HTRIdb, PAZAR, DoRothEA confidence D; PMID 17531812]
2. Hif1a (Hypoxia-inducible factor 1-alpha) regulates transcription of [this gene product] [HTRIdb, PAZAR, DoRothEA confidence D; PMID 19828020]
3. Transcription factors without a cited paper, each regulates transcription of [this gene product]: Arid2, Elk4, Kmt2a, Mbd1, Sp4, Tbp, Zhx1 [ReMap, DoRothEA confidence D]; Cebpa, Ctcf, Ets1, Gata2, Hnf4a, Prdm14, Spi1, Stat1, Vdr [PAZAR, DoRothEA confidence D]; E2f1 [RegNetwork, TRED, DoRothEA confidence D]; Foxp1 [JASPAR, PAZAR, DoRothEA confidence C]

Target: Ndufc1
Identifier: Q9CQY9
Protein name: NADH dehydrogenase [ubiquinone] 1 subunit C1, mitochondrial